One subsystem of EMBL GEMs Spirosoma endophyticum DSM 26130, a genome-scale metabolic model of Spirosoma endophyticum DSM 26130: 3 reactions and 1 gene.
The model file names no subsystems; reactions are grouped by the subsystem or pathway that their identifiers have in BiGG, VMH, KEGG or MetaCyc, so a group may be only a fragment of its pathway.

1. FMN reductase  NADPH dependent
   FMN + H+ + NADPH → NADP+ + Flavin mononucleotide reduced  (cytosol)

2. NADH dehydrogenase  Menaquinone 7  no proton
   H+ + NADH + Menaquinone 7 → NAD+ + Menaquinol 7  (cytosol)
   Genes: WP_093827788.1

3. Nitrate reductase
   2 H+ [cytosol] + Nitrate [cytosol] + Menaquinol 7 [cytosol] → H2O [cytosol] + Nitrite [cytosol] + 2 H+ [extracellular space] + Menaquinone 7 [cytosol]

Subsystem: Membrane bioenergetics